Organism: Rhodococcus oxybenzonivorans. Proteins placed by automatic annotation (unreviewed entries).

Sub-pathway: AMP from IMP
Step 1 of 2: adenylosuccinate synthase (EC 6.3.4.4). Genes: purA (CBI38_23640, A0A2S2BZP4)
  IMP + L-aspartate + GTP = N(6)-(1,2-dicarboxyethyl)-AMP + GDP + phosphate + 2 H(+) [RHEA:15753]
Step 2 of 2: adenylosuccinate lyase (EC 4.3.2.2). Genes: CBI38_05760 (A0A2S2BRG2)
  (2S)-2-[5-amino-1-(5-phospho-beta-D-ribosyl)imidazole-4-carboxamido]succinate = 5-amino-1-(5-phospho-beta-D-ribosyl)imidazole-4-carboxamide + fumarate [RHEA:23920]
  N(6)-(1,2-dicarboxyethyl)-AMP = fumarate + AMP [RHEA:16853]

Pathway: AMP biosynthesis via de novo pathway (purine metabolism) in Rhodococcus oxybenzonivorans.
